ecModel_batch_improved (Yeast-Species-GEMs, ec_Lachancea_thermotolerans_GEM): Biosynthesis of secondary metabolites (part 2 of 6)
Organism: Lachancea thermotolerans
937 reactions and 260 genes.

201. aldehyde dehydrogenase (2-methylbutanol, NAD) (No3) (r_0166No3)
   pmet_r_0166 + 8.0515e-06 prot_C5DGI5 → 2-methylbutanol + NAD  (cytoplasm)
   Genes: C5DB81_LACTC

202. aldehyde dehydrogenase (2-methylbutanol, NAD) (No4) (r_0166No4)
   pmet_r_0166 + 8.0515e-06 prot_C5E209 → 2-methylbutanol + NAD  (cytoplasm)
   Genes: C5DGI5_LACTC

203. phosphoenolpyruvate carboxykinase (r_0884), EC 4.1.1.49
   ATP + oxaloacetate → ADP + CO2 + phosphoenolpyruvate  (cytoplasm)
   Genes: C5DH29_LACTC

204. malate dehydrogenase, cytoplasmic (reversible) (r_0714_REV), EC 1.1.1.37
   H+ + NADH + oxaloacetate → (S)-malate + NAD  (cytoplasm)
   Genes: C5DJS9_LACTC

205. malate dehydrogenase, cytoplasmic (r_0714), EC 1.1.1.37
   (S)-malate + NAD → H+ + NADH + oxaloacetate  (cytoplasm)
   Genes: C5DJS9_LACTC

206. fumarase, cytoplasmic (reversible) (r_0452_REV), EC 4.2.1.2
   (S)-malate → fumarate + H2O  (cytoplasm)
   Genes: C5DER4_LACTC

207. fumarase, cytoplasmic (r_0452), EC 4.2.1.2
   fumarate + H2O → (S)-malate  (cytoplasm)
   Genes: C5DER4_LACTC

208. argininosuccinate lyase (reversible) (r_0207_REV), EC 4.3.2.1
   fumarate + L-arginine → (N(omega)-L-arginino)succinic acid  (cytoplasm)
   Genes: C5E3F6_LACTC or C5DNS0_LACTC

209. argininosuccinate lyase (r_0207), EC 4.3.2.1
   (N(omega)-L-arginino)succinic acid → fumarate + L-arginine  (cytoplasm)
   Genes: C5E3F6_LACTC or C5DNS0_LACTC

210. adenylosuccinate lyase (reversible) (No1) (r_0152_REVNo1)
   AMP + fumarate + 0.00015964 prot_C5DBK4 → adenylo-succinate  (cytoplasm)
   Genes: C5DBK4_LACTC

211. adenylosuccinate lyase (No1) (r_0152No1)
   adenylo-succinate + 0.00015964 prot_C5DBK4 → AMP + fumarate  (cytoplasm)
   Genes: C5DBK4_LACTC

212. arginase (No1) (r_0206No1)
   H2O + L-arginine + 5.1728e-07 prot_C5DGY9 → ornithine + urea  (cytoplasm)
   Genes: C5DGY9_LACTC

213. ornithine carbamoyltransferase (r_0816), EC 2.1.3.3
   carbamoyl phosphate + ornithine → H+ + L-citrulline + phosphate  (cytoplasm)
   Genes: C5E316_LACTC

214. argininosuccinate synthase (r_0208), EC 6.3.4.5
   ATP + L-aspartate + L-citrulline → (N(omega)-L-arginino)succinic acid + AMP + diphosphate + H+  (cytoplasm)
   Genes: C5DKQ5_LACTC

215. argininosuccinate synthase (reversible) (r_0208_REV), EC 6.3.4.5
   (N(omega)-L-arginino)succinic acid + AMP + diphosphate + H+ → ATP + L-aspartate + L-citrulline  (cytoplasm)
   Genes: C5DKQ5_LACTC

216. asparagine synthase (glutamine-hydrolysing) (r_0211), EC 6.3.5.4
   ATP + H2O + L-aspartate + L-glutamine → AMP + diphosphate + H+ + L-asparagine + L-glutamate  (cytoplasm)
   Genes: C5DJ95_LACTC

217. L-asparaginase (r_0679), EC 3.5.1.1
   H2O + L-asparagine → ammonium + L-aspartate  (cytoplasm)
   Genes: C5E3N2_LACTC

218. aspartate kinase (No1) (r_0215No1)
   ATP + L-aspartate + 1.2237e-06 prot_C5DBN1 → 4-phospho-L-aspartate + ADP  (cytoplasm)
   Genes: C5DBN1_LACTC

219. aspartate-semialdehyde dehydrogenase (r_0219), EC 1.2.1.11
   4-phospho-L-aspartate + H+ + NADPH → L-aspartate 4-semialdehyde + NADP(+) + phosphate  (cytoplasm)
   Genes: C5DMV0_LACTC

220. homoserine dehydrogenase (NADH) (No1) (r_0546No1)
   H+ + L-aspartate 4-semialdehyde + NADH + 1.2302e-05 prot_C5DFS1 → L-homoserine + NAD  (cytoplasm)
   Genes: C5DFS1_LACTC

221. homoserine kinase (r_0548), EC 2.7.1.39
   ATP + L-homoserine → ADP + H+ + O-phospho-L-homoserine  (cytoplasm)
   Genes: C5DM98_LACTC

222. threonine synthase (r_1041), EC 4.2.3.1
   H2O + O-phospho-L-homoserine → L-threonine + phosphate  (cytoplasm)
   Genes: C5DBY5_LACTC

223. L-threonine deaminase (r_0692), EC 4.3.1.17, 4.3.1.19
   L-threonine → 2-oxobutanoate + ammonium  (cytoplasm)
   Genes: C5DJY9_LACTC

224. threonine aldolase (r_1040), EC 4.1.2.48
   L-threonine → acetaldehyde + L-glycine  (cytoplasm)
   Genes: C5DDR4_LACTC

225. alcohol dehydrogenase, (acetaldehyde to ethanol) (r_2115), EC 1.1.1.1
   acetaldehyde + H+ + NADH → ethanol + NAD  (cytoplasm)
   Genes: C5DB81_LACTC or C5DNB7_LACTC or C5DB81_LACTC or C5DGI5_LACTC or C5DNB7_LACTC

226. alcohol dehydrogenase (ethanol to acetaldehyde) (r_0163), EC 1.1.1.1
   ethanol + NAD → acetaldehyde + H+ + NADH  (cytoplasm)
   Genes: C5DB81_LACTC or C5DNB7_LACTC or C5DB81_LACTC or C5DGI5_LACTC or C5DNB7_LACTC

227. acetaldehyde dehydrogenase (r_2116), EC 1.2.1.3
   acetaldehyde + H2O + NAD → acetate + H+ + NADH  (cytoplasm)
   Genes: C5DL38_LACTC or C5DGE1_LACTC or C5DFX3_LACTC or C5DIF9_LACTC or C5DBR6_LACTC or C5DL36_LACTC

228. homoserine dehydrogenase (NADP) (No1) (r_0547No1)
   H+ + L-aspartate 4-semialdehyde + NADPH + 1.2302e-05 prot_C5DFS1 → L-homoserine + NADP(+)  (cytoplasm)
   Genes: C5DFS1_LACTC

229. ornithine decarboxylase (r_0817), EC 4.1.1.17
   H+ + ornithine → CO2 + putrescine  (cytoplasm)
   Genes: C5DFH4_LACTC

230. aspartate transaminase (No2) (r_0216No2)
   pmet_r_0216 + 8.6266e-07 prot_C5DGI0 → L-glutamate + oxaloacetate  (cytoplasm)
   Genes: C5DGI0_LACTC

231. aspartate transaminase (reversible) (No2) (r_0216_REVNo2)
   4.8393e-07 prot_C5DGI0 + pmet_r_0216_REV → 2-oxoglutarate + L-aspartate  (cytoplasm)
   Genes: C5DGI0_LACTC

232. histidinol-phosphatase (No1) (r_0537No1)
   H2O + L-histidinol phosphate + 6.6138e-07 prot_C5E3F8 → L-histidinol + phosphate  (cytoplasm)
   Genes: C5E3F8_LACTC

233. histidinol dehydrogenase (No1) (r_0536No1)
   H2O + L-histidinol + 2 NAD + 7.9365e-06 prot_C5DK34 → 3 H+ + L-histidine + 2 NADH  (cytoplasm)
   Genes: C5DK34_LACTC

234. L-aminoadipate-semialdehyde dehydrogenase (NADPH) (r_0678), EC 1.2.1.31, 1.2.1.95, 2.7.8.7
   ATP + H+ + L-2-aminoadipate + NADPH → AMP + diphosphate + L-allysine + NADP(+)  (cytoplasm)
   Genes: C5DL66_LACTC and C5DMR6_LACTC

235. aldehyde dehydrogenase (isoamyl alcohol, NAD) (arm) (arm_r_0179)
   3-methylbutanal + H+ + NADH → pmet_r_0179  (cytoplasm)
   Genes: C5DB81_LACTC or C5DNB7_LACTC or C5DB81_LACTC or C5DGI5_LACTC or C5DNB7_LACTC or C5E209_LACTC

236. aldehyde dehydrogenase (isoamyl alcohol, NAD) (No1) (r_0179No1)
   8.0515e-06 prot_C5DB81 + pmet_r_0179 → isoamylol + NAD  (cytoplasm)
   Genes: C5DB81_LACTC

237. aldehyde dehydrogenase (isoamyl alcohol, NAD) (No2) (r_0179No2)
   8.0515e-06 prot_C5DNB7 + pmet_r_0179 → isoamylol + NAD  (cytoplasm)
   Genes: C5DNB7_LACTC

238. aldehyde dehydrogenase (isoamyl alcohol, NAD) (No3) (r_0179No3)
   8.0515e-06 prot_C5DGI5 + pmet_r_0179 → isoamylol + NAD  (cytoplasm)
   Genes: C5DB81_LACTC

239. aldehyde dehydrogenase (isoamyl alcohol, NAD) (No4) (r_0179No4)
   8.0515e-06 prot_C5E209 + pmet_r_0179 → isoamylol + NAD  (cytoplasm)
   Genes: C5DGI5_LACTC

240. acetyl-CoA C-acetyltransferase (r_0103), EC 2.3.1.9
   2 acetyl-CoA → acetoacetyl-CoA + CoA  (cytoplasm)
   Genes: C5DIB4_LACTC

241. acetyl-CoA C-acetyltransferase (reversible) (r_0103_REV), EC 2.3.1.9
   acetoacetyl-CoA + CoA → 2 acetyl-CoA  (cytoplasm)
   Genes: C5DIB4_LACTC

242. acetyl-CoA carboxylase, reaction (r_0109), EC 6.3.4.14
   acetyl-CoA + ATP + bicarbonate → ADP + H+ + malonyl-CoA + phosphate  (cytoplasm)
   Genes: C5E244_LACTC and C5DBX3_LACTC

243. malate synthase (r_0716), EC 2.3.3.9
   acetyl-CoA + glyoxylate + H2O → (S)-malate + CoA + H+  (cytoplasm)
   Genes: C5DI56_LACTC

244. hydroxymethylglutaryl CoA synthase (No1) (r_0559No1)
   acetoacetyl-CoA + acetyl-CoA + H2O + 0.0041646 prot_C5DIY6 → 3-hydroxy-3-methylglutaryl-CoA + CoA + H+  (cytoplasm)
   Genes: C5DIY6_LACTC

245. hydroxymethylglutaryl CoA reductase (No1) (r_0558No1)
   3-hydroxy-3-methylglutaryl-CoA + 2 H+ + 2 NADPH + 0.0012077 prot_C5DFP3 → (R)-mevalonate + CoA + 2 NADP(+)  (cytoplasm)
   Genes: C5DFP3_LACTC

246. mevalonate kinase (atp) (No1) (r_0735No1)
   (R)-mevalonate + ATP + 1.2684e-05 prot_C5DF50 → (R)-5-phosphomevalonic acid + ADP + H+  (cytoplasm)
   Genes: C5DF50_LACTC

247. phosphomevalonate kinase (No1) (r_0904No1)
   (R)-5-phosphomevalonic acid + ATP + 2.7233e-05 prot_C5DF69 → (R)-5-diphosphomevalonic acid + ADP  (cytoplasm)
   Genes: C5DF69_LACTC

248. mevalonate pyrophoshate decarboxylase (No1) (r_0739No1)
   (R)-5-diphosphomevalonic acid + ATP + 5.6689e-05 prot_C5DC24 → ADP + CO2 + isopentenyl diphosphate + phosphate  (cytoplasm)
   Genes: C5DC24_LACTC

249. dimethylallyltranstransferase (r_0355), EC 2.5.1.1, 2.5.1.10
   isopentenyl diphosphate + prenyl diphosphate(3-) → diphosphate + geranyl diphosphate  (cytoplasm)
   Genes: C5DKH3_LACTC

250. geranyltranstransferase (r_0462), EC 2.5.1.1, 2.5.1.10
   geranyl diphosphate + isopentenyl diphosphate → farnesyl diphosphate + diphosphate  (cytoplasm)
   Genes: C5DKH3_LACTC

251. farnesyltranstransferase (r_0373), EC 2.5.1.-, 2.5.1.1, 2.5.1.10, 2.5.1.29
   farnesyl diphosphate + isopentenyl diphosphate → geranylgeranyl diphosphate + diphosphate  (cytoplasm)
   Genes: C5DIG9_LACTC

252. squalene synthase (r_1012), EC 2.5.1.21
   2 farnesyl diphosphate + H+ + NADPH → 2 diphosphate + NADP(+) + squalene  (cytoplasm)
   Genes: C5DKR6_LACTC

253. isopentenyl-diphosphate D-isomerase (r_0667), EC 5.3.3.2
   isopentenyl diphosphate → prenyl diphosphate(3-)  (cytoplasm)
   Genes: C5DET7_LACTC

254. isopentenyl-diphosphate D-isomerase (reversible) (r_0667_REV), EC 5.3.3.2
   prenyl diphosphate(3-) → isopentenyl diphosphate  (cytoplasm)
   Genes: C5DET7_LACTC

255. mevalonate kinase (ctp) (No1) (r_0736No1)
   (R)-mevalonate + CTP + 1.2684e-05 prot_C5DF50 → (R)-5-phosphomevalonic acid + CDP + H+  (cytoplasm)
   Genes: C5DF50_LACTC

256. nucleoside diphosphate kinase (No1) (r_0795No1)
   ATP + CDP + 1.3323e-07 prot_C5DCL3 → ADP + CTP  (cytoplasm)
   Genes: C5DCL3_LACTC

257. mevalonate kinase (gtp) (No1) (r_0737No1)
   (R)-mevalonate + GTP + 1.2684e-05 prot_C5DF50 → (R)-5-phosphomevalonic acid + GDP + H+  (cytoplasm)
   Genes: C5DF50_LACTC

258. mevalonate kinase (UTP) (No1) (r_0738No1)
   (R)-mevalonate + UTP + 1.2684e-05 prot_C5DF50 → (R)-5-phosphomevalonic acid + H+ + UDP  (cytoplasm)
   Genes: C5DF50_LACTC

259. glycine hydroxymethyltransferase (reversible) (No2) (r_0502_REVNo2)
   1.7581e-05 prot_C5E343 + pmet_r_0502_REV → L-serine + THF  (cytoplasm)
   Genes: C5E343_LACTC

260. glycine hydroxymethyltransferase (No2) (r_0502No2)
   pmet_r_0502 + 1.8519e-05 prot_C5E343 → 5,10-methylenetetrahydrofolate + H2O + L-glycine  (cytoplasm)
   Genes: C5E343_LACTC

261. mitochondrial alcohol dehydrogenase (r_0165), EC 1.1.1.1
   acetaldehyde + H+ + NADH → ethanol + NAD  (mitochondrion)
   Genes: C5DB81_LACTC or C5DNB7_LACTC or C5DB81_LACTC or Lachancea_thermotolerans@Seq_256 or C5DGI5_LACTC or Lachancea_thermotolerans@Seq_418 or C5DNB7_LACTC

262. aldehyde dehydrogenase (2-methylbutanol, NAD) (r_0167), EC 1.1.1.1
   2-methylbutanal + H+ + NADH → 2-methylbutanol + NAD  (mitochondrion)
   Genes: C5DB81_LACTC or C5DNB7_LACTC or C5DB81_LACTC or Lachancea_thermotolerans@Seq_256 or C5DGI5_LACTC or Lachancea_thermotolerans@Seq_418 or C5DNB7_LACTC

263. aldehyde dehydrogenase (2-phenylethanol, NAD) (r_0170), EC 1.1.1.1
   H+ + NADH + phenylacetaldehyde → 2-phenylethanol + NAD  (mitochondrion)
   Genes: C5DB81_LACTC or C5DNB7_LACTC or C5DB81_LACTC or Lachancea_thermotolerans@Seq_256 or C5DGI5_LACTC or Lachancea_thermotolerans@Seq_418 or C5DNB7_LACTC

264. aldehyde dehydrogenase (2-phenylethanol, NADP) (r_0171), EC 1.1.1.2
   H+ + NADPH + phenylacetaldehyde → 2-phenylethanol + NADP(+)  (cytoplasm)
   Genes: C5DHX8_LACTC

265. aldehyde dehydrogenase (3-aminopropanal, NAD) (r_0172), EC 1.2.1.3
   3-aminopropanal + H2O + NAD → beta-alanine + 2 H+ + NADH  (cytoplasm)
   Genes: C5DL38_LACTC or C5DGE1_LACTC or C5DL36_LACTC

266. pantothenate synthase (r_0843), EC 6.3.2.1
   (R)-pantoate + ATP + beta-alanine → (R)-pantothenate + AMP + diphosphate + H+  (cytoplasm)
   Genes: C5DJ60_LACTC or C5DJP0_LACTC or C5DBW7_LACTC or C5DH41_LACTC or C5E2M6_LACTC

267. aldehyde dehydrogenase (acetylaldehyde, NAD) (r_0174), EC 1.2.1.5
   acetaldehyde + H2O + NAD → acetate + 2 H+ + NADH  (mitochondrion)
   Genes: C5DFX3_LACTC or C5DIF9_LACTC or C5DBR6_LACTC

268. acetyl-CoA synthetase (No1) (r_0113No1)
   acetate [mitochondrion] + ATP [mitochondrion] + CoA [mitochondrion] + 4.1708e-06 prot_C5DMS2 [cytoplasm] → acetyl-CoA [mitochondrion] + AMP [mitochondrion] + diphosphate [mitochondrion]
   Genes: C5DMS2_LACTC

269. 2-isopropylmalate synthase (r_0025), EC 2.3.3.13
   3-methyl-2-oxobutanoate + acetyl-CoA + H2O → 2-isopropylmalate + CoA + H+  (mitochondrion)
   Genes: C5DGX9_LACTC

270. acetyl-CoA C-acetyltransferase (r_0104), EC 2.3.1.9
   2 acetyl-CoA → acetoacetyl-CoA + CoA  (mitochondrion)
   Genes: C5DIB4_LACTC

271. acetyl-CoA C-acetyltransferase (reversible) (r_0104_REV), EC 2.3.1.9
   acetoacetyl-CoA + CoA → 2 acetyl-CoA  (mitochondrion)
   Genes: C5DIB4_LACTC

272. acetyl-Coa carboxylase (r_0108), EC 6.3.4.14, 6.4.1.2
   acetyl-CoA + ATP + bicarbonate → ADP + H+ + malonyl-CoA + phosphate  (mitochondrion)
   Genes: C5DBX3_LACTC

273. citrate synthase (r_0300), EC 2.3.3.1
   acetyl-CoA + H2O + oxaloacetate → citrate + CoA + H+  (mitochondrion)
   Genes: C5E3E0_LACTC

274. citrate to cis-aconitate(3-) (arm) (arm_r_0302)
   citrate → pmet_r_0302  (mitochondrion)
   Genes: C5DGA3_LACTC or C5DKC8_LACTC

275. citrate to cis-aconitate(3-) (No1) (r_0302No1)
   1.382e-10 prot_C5DGA3 [cytoplasm] + pmet_r_0302 [mitochondrion] → cis-aconitate [mitochondrion] + H2O [mitochondrion]
   Genes: C5DGA3_LACTC

276. cis-aconitate(3-) to isocitrate (arm) (arm_r_0280)
   cis-aconitate + H2O → pmet_r_0280  (mitochondrion)
   Genes: C5DGA3_LACTC or C5DKC8_LACTC

277. cis-aconitate(3-) to isocitrate (No1) (r_0280No1)
   pmet_r_0280 [mitochondrion] + 1.382e-10 prot_C5DGA3 [cytoplasm] → isocitrate [mitochondrion]
   Genes: C5DGA3_LACTC

278. isocitrate dehydrogenase (NAD+) (r_0658), EC 1.1.1.41
   isocitrate + NAD → 2-oxoglutarate + CO2 + NADH  (mitochondrion)
   Genes: C5DMM8_LACTC and C5DJB4_LACTC

279. isoleucine transaminase (No1) (r_0664No1)
   2-oxoglutarate [mitochondrion] + L-isoleucine [mitochondrion] + 2.584e-07 prot_C5DFQ6 [cytoplasm] → (S)-3-methyl-2-oxopentanoate [mitochondrion] + L-glutamate [mitochondrion]
   Genes: C5DFQ6_LACTC

280. isoleucine transaminase (reversible) (No1) (r_0664_REVNo1)
   (S)-3-methyl-2-oxopentanoate [mitochondrion] + L-glutamate [mitochondrion] + 2.584e-07 prot_C5DFQ6 [cytoplasm] → 2-oxoglutarate [mitochondrion] + L-isoleucine [mitochondrion]
   Genes: C5DFQ6_LACTC

281. L-erythro-4-hydroxyglutamate:2-oxoglutarate aminotransferase (No1) (r_0682No1)
   2-oxoglutarate [mitochondrion] + erythro-4-hydroxy-L-glutamic acid [mitochondrion] + 8.6266e-07 prot_C5DGI0 [cytoplasm] → 4-hydroxy-2-oxoglutarate [mitochondrion] + L-glutamate [mitochondrion]
   Genes: C5DGI0_LACTC

282. acteylornithine transaminase (r_0118), EC 2.6.1.11
   2-acetamido-5-oxopentanoate + L-glutamate → 2-oxoglutarate + N(2)-acetyl-L-ornithine  (mitochondrion)
   Genes: C5DJV6_LACTC

283. leucine transaminase (No1) (r_0700No1)
   2-oxoglutarate [mitochondrion] + L-leucine [mitochondrion] + 3.0933e-07 prot_C5DFQ6 [cytoplasm] → 4-methyl-2-oxopentanoate [mitochondrion] + L-glutamate [mitochondrion]
   Genes: C5DFQ6_LACTC

284. leucine transaminase (reversible) (No1) (r_0700_REVNo1)
   4-methyl-2-oxopentanoate [mitochondrion] + L-glutamate [mitochondrion] + 2.584e-07 prot_C5DFQ6 [cytoplasm] → 2-oxoglutarate [mitochondrion] + L-leucine [mitochondrion]
   Genes: C5DFQ6_LACTC

285. oxoglutarate dehydrogenase (lipoamide) (No1) (r_0832No1)
   2-oxoglutarate [mitochondrion] + H+ [mitochondrion] + lipoamide [mitochondrion] + 4.2801e-07 prot_C5DBI9 [cytoplasm] + 4.2801e-07 prot_C5DMI7 [cytoplasm] + 4.2801e-07 prot_C5DMW4 [cytoplasm] → CO2 [mitochondrion] + S(8)-succinyldihydrolipoamide [mitochondrion]
   Genes: C5DMW4_LACTC and C5DBI9_LACTC and C5DMI7_LACTC

286. oxoglutarate dehydrogenase (dihydrolipoamide S-succinyltransferase) (No1) (r_0831No1)
   CoA [mitochondrion] + S(8)-succinyldihydrolipoamide [mitochondrion] + 3.0899e-07 prot_C5DBI9 [cytoplasm] + 3.0899e-07 prot_C5DMI7 [cytoplasm] + 3.0899e-07 prot_C5DMW4 [cytoplasm] → dihydrolipoamide [mitochondrion] + succinyl-CoA [mitochondrion]
   Genes: C5DMW4_LACTC and C5DBI9_LACTC and C5DMI7_LACTC

287. glycine-cleavage complex (lipoamide) (arm) (arm_r_0505)
   dihydrolipoamide + NAD → pmet_r_0505  (mitochondrion)
   Genes: (C5DFY8_LACTC and C5DEC3_LACTC and C5DBI9_LACTC and C5E278_LACTC) or (C5DMW4_LACTC and C5DBI9_LACTC and C5DMI7_LACTC)

288. glycine-cleavage complex (lipoamide) (No1) (r_0505No1)
   3.0899e-07 prot_C5DBI9 [cytoplasm] + 3.0899e-07 prot_C5DEC3 [cytoplasm] + 3.0899e-07 prot_C5DFY8 [cytoplasm] + 3.0899e-07 prot_C5E278 [cytoplasm] + pmet_r_0505 [mitochondrion] → H+ [mitochondrion] + lipoamide [mitochondrion] + NADH [mitochondrion]
   Genes: C5DFY8_LACTC and C5DEC3_LACTC and C5DBI9_LACTC and C5E278_LACTC

289. glycine-cleavage complex (lipoamide) (No1) (r_0504No1)
   H+ [mitochondrion] + L-glycine [mitochondrion] + lipoamide [mitochondrion] + 4.2801e-07 prot_C5DBI9 [cytoplasm] + 4.2801e-07 prot_C5DEC3 [cytoplasm] + 4.2801e-07 prot_C5DFY8 [cytoplasm] + 4.2801e-07 prot_C5E278 [cytoplasm] → CO2 [mitochondrion] + S(8)-aminomethyldihydrolipoamide [mitochondrion]
   Genes: C5DFY8_LACTC and C5DEC3_LACTC and C5DBI9_LACTC and C5E278_LACTC

290. glycine-cleavage system (lipoamide) (No1) (r_0509No1)
   S(8)-aminomethyldihydrolipoamide [mitochondrion] + THF [mitochondrion] + 3.0899e-07 prot_C5DBI9 [cytoplasm] + 3.0899e-07 prot_C5DEC3 [cytoplasm] + 3.0899e-07 prot_C5DFY8 [cytoplasm] + 3.0899e-07 prot_C5E278 [cytoplasm] → 5,10-methylenetetrahydrofolate [mitochondrion] + ammonium [mitochondrion] + dihydrolipoamide [mitochondrion]
   Genes: C5DFY8_LACTC and C5DEC3_LACTC and C5DBI9_LACTC and C5E278_LACTC

291. 3-methyl-2-oxobutanoate hydroxymethyltransferase (No1) (r_0063No1)
   3-methyl-2-oxobutanoate [mitochondrion] + 5,10-methylenetetrahydrofolate [mitochondrion] + H2O [mitochondrion] + 0.004902 prot_C5DIL6 [cytoplasm] → 2-dehydropantoate [mitochondrion] + THF [mitochondrion]
   Genes: C5DIL6_LACTC

292. glycine cleavage system (No1) (r_0501No1)
   L-glycine [mitochondrion] + NAD [mitochondrion] + THF [mitochondrion] + 3.0899e-07 prot_C5DBI9 [cytoplasm] + 3.0899e-07 prot_C5DEC3 [cytoplasm] + 3.0899e-07 prot_C5DFY8 [cytoplasm] + 3.0899e-07 prot_C5E278 [cytoplasm] → 5,10-methylenetetrahydrofolate [mitochondrion] + ammonium [mitochondrion] + CO2 [mitochondrion] + NADH [mitochondrion]
   Genes: C5DFY8_LACTC and C5DEC3_LACTC and C5DBI9_LACTC and C5E278_LACTC

293. glycine hydroxymethyltransferase (reversible) (arm) (arm_r_0503_REV)
   5,10-methylenetetrahydrofolate + H2O + L-glycine → pmet_r_0503_REV  (mitochondrion)
   Genes: C5DNN2_LACTC or C5E343_LACTC

294. glycine hydroxymethyltransferase (reversible) (No1) (r_0503_REVNo1)
   1.7581e-05 prot_C5DNN2 [cytoplasm] + pmet_r_0503_REV [mitochondrion] → L-serine [mitochondrion] + THF [mitochondrion]
   Genes: C5DNN2_LACTC

295. glycine hydroxymethyltransferase (arm) (arm_r_0503)
   L-serine + THF → pmet_r_0503  (mitochondrion)
   Genes: C5DNN2_LACTC or C5E343_LACTC

296. glycine hydroxymethyltransferase (No1) (r_0503No1)
   1.8519e-05 prot_C5DNN2 [cytoplasm] + pmet_r_0503 [mitochondrion] → 5,10-methylenetetrahydrofolate [mitochondrion] + H2O [mitochondrion] + L-glycine [mitochondrion]
   Genes: C5DNN2_LACTC

297. 5-aminolevulinate synthase (No1) (r_0081No1)
   H+ [mitochondrion] + L-glycine [mitochondrion] + succinyl-CoA [mitochondrion] + 0.00042215 prot_C5DI86 [cytoplasm] → 5-aminolevulinate [mitochondrion] + CO2 [mitochondrion] + CoA [mitochondrion]
   Genes: C5DI86_LACTC

298. glycine-cleavage complex (lipoylprotein) (No1) (r_0506No1)
   H+ [mitochondrion] + L-glycine [mitochondrion] + lipoylprotein [mitochondrion] + 3.0899e-07 prot_C5DBI9 [cytoplasm] + 3.0899e-07 prot_C5DEC3 [cytoplasm] + 3.0899e-07 prot_C5DFY8 [cytoplasm] + 3.0899e-07 prot_C5E278 [cytoplasm] → CO2 [mitochondrion] + S(8)-aminomethyldihydrolipoylprotein [mitochondrion]
   Genes: C5DFY8_LACTC and C5DEC3_LACTC and C5DBI9_LACTC and C5E278_LACTC

299. glycine-cleavage complex (lipoylprotein) (No1) (r_0507No1)
   S(8)-aminomethyldihydrolipoylprotein [mitochondrion] + THF [mitochondrion] + 3.0899e-07 prot_C5DBI9 [cytoplasm] + 3.0899e-07 prot_C5DEC3 [cytoplasm] + 3.0899e-07 prot_C5DFY8 [cytoplasm] + 3.0899e-07 prot_C5E278 [cytoplasm] → 5,10-methylenetetrahydrofolate [mitochondrion] + ammonium [mitochondrion] + dihydrolipoylprotein [mitochondrion]
   Genes: C5DFY8_LACTC and C5DEC3_LACTC and C5DBI9_LACTC and C5E278_LACTC

300. glycine-cleavage complex (lipoylprotein) (No1) (r_0508No1)
   dihydrolipoylprotein [mitochondrion] + NAD [mitochondrion] + 3.0899e-07 prot_C5DBI9 [cytoplasm] + 3.0899e-07 prot_C5DEC3 [cytoplasm] + 3.0899e-07 prot_C5DFY8 [cytoplasm] + 3.0899e-07 prot_C5E278 [cytoplasm] → H+ [mitochondrion] + lipoylprotein [mitochondrion] + NADH [mitochondrion]
   Genes: C5DFY8_LACTC and C5DEC3_LACTC and C5DBI9_LACTC and C5E278_LACTC

301. glycine hydroxymethyltransferase (No2) (r_0503No2)
   1.8519e-05 prot_C5E343 [cytoplasm] + pmet_r_0503 [mitochondrion] → 5,10-methylenetetrahydrofolate [mitochondrion] + H2O [mitochondrion] + L-glycine [mitochondrion]
   Genes: C5E343_LACTC

302. glycine hydroxymethyltransferase (reversible) (No2) (r_0503_REVNo2)
   1.7581e-05 prot_C5E343 [cytoplasm] + pmet_r_0503_REV [mitochondrion] → L-serine [mitochondrion] + THF [mitochondrion]
   Genes: C5E343_LACTC

303. glycine-cleavage complex (lipoamide) (No2) (r_0505No2)
   3.0899e-07 prot_C5DBI9 [cytoplasm] + pmet_r_0505 [mitochondrion] + 3.0899e-07 prot_C5DMI7 [cytoplasm] + 3.0899e-07 prot_C5DMW4 [cytoplasm] → H+ [mitochondrion] + lipoamide [mitochondrion] + NADH [mitochondrion]
   Genes: C5DMW4_LACTC and C5DBI9_LACTC and C5DMI7_LACTC

304. succinate-CoA ligase (ADP-forming) (No1) (r_1022No1)
   ADP [mitochondrion] + phosphate [mitochondrion] + succinyl-CoA [mitochondrion] + 1.382e-06 prot_C5DLP8 [cytoplasm] + 1.382e-06 prot_C5E1Z5 [cytoplasm] → ATP [mitochondrion] + CoA [mitochondrion] + succinate [mitochondrion]
   Genes: C5E1Z5_LACTC and C5DLP8_LACTC

305. succinate dehydrogenase (ubiquinone-6) (No1) (r_1021No1)
   succinate [mitochondrion] + ubiquinone-6 [mitochondrion] + 1.6633e-06 prot_C5DGD0 [cytoplasm] + 1.6633e-06 prot_C5DHN3 [cytoplasm] + 1.6633e-06 prot_C5DL04 [cytoplasm] + 1.6633e-06 prot_C5DMB5 [cytoplasm] → fumarate [mitochondrion] + ubiquinol-6 [mitochondrion]
   Genes: C5DL04_LACTC and C5DMB5_LACTC and C5DGD0_LACTC and C5DHN3_LACTC

306. fumarase (r_0451), EC 4.2.1.2
   fumarate + H2O → (S)-malate  (mitochondrion)
   Genes: C5DER4_LACTC

307. fumarase (reversible) (r_0451_REV), EC 4.2.1.2
   (S)-malate → fumarate + H2O  (mitochondrion)
   Genes: C5DER4_LACTC

308. succinate dehydrogenase (ubiquinone-6) (reversible) (No1) (r_1021_REVNo1)
   fumarate [mitochondrion] + ubiquinol-6 [mitochondrion] + 4.6296e-06 prot_C5DGD0 [cytoplasm] + 4.6296e-06 prot_C5DHN3 [cytoplasm] + 4.6296e-06 prot_C5DL04 [cytoplasm] + 4.6296e-06 prot_C5DMB5 [cytoplasm] → succinate [mitochondrion] + ubiquinone-6 [mitochondrion]
   Genes: C5DL04_LACTC and C5DMB5_LACTC and C5DGD0_LACTC and C5DHN3_LACTC

309. malate dehydrogenase (No1) (r_0713No1)
   (S)-malate [mitochondrion] + NAD [mitochondrion] + 1.5432e-05 prot_C5DDI2 [cytoplasm] → H+ [mitochondrion] + NADH [mitochondrion] + oxaloacetate [mitochondrion]
   Genes: C5DDI2_LACTC

310. aspartate transaminase (No1) (r_0217No1)
   L-glutamate [mitochondrion] + oxaloacetate [mitochondrion] + 4.8393e-07 prot_C5DGI0 [cytoplasm] → 2-oxoglutarate [mitochondrion] + L-aspartate [mitochondrion]
   Genes: C5DGI0_LACTC

311. valine transaminase, mitochondiral (No1) (r_1088No1)
   2-oxoglutarate [mitochondrion] + L-valine [mitochondrion] + 2.2474e-07 prot_C5DFQ6 [cytoplasm] → 3-methyl-2-oxobutanoate [mitochondrion] + L-glutamate [mitochondrion]
   Genes: C5DFQ6_LACTC

312. valine transaminase, mitochondiral (reversible) (No1) (r_1088_REVNo1)
   3-methyl-2-oxobutanoate [mitochondrion] + L-glutamate [mitochondrion] + 2.584e-07 prot_C5DFQ6 [cytoplasm] → 2-oxoglutarate [mitochondrion] + L-valine [mitochondrion]
   Genes: C5DFQ6_LACTC

313. glutamyl-tRNA synthetase (r_0480), EC 6.1.1.17
   ATP + L-glutamate + tRNA(Glu) → AMP + diphosphate + Glu-tRNA(Glu)  (mitochondrion)
   Genes: C5DG68_LACTC

314. N-acteylglutamate synthase (arm) (arm_r_0761)
   acetyl-CoA + L-glutamate → pmet_r_0761  (mitochondrion)
   Genes: C5E341_LACTC or ARGJ_LACTC

315. N-acteylglutamate synthase (No1) (r_0761No1)
   pmet_r_0761 [mitochondrion] + 1.1273e-06 prot_C5E341 [cytoplasm] → CoA [mitochondrion] + H+ [mitochondrion] + N-acetyl-L-glutamate [mitochondrion]
   Genes: C5E341_LACTC

316. acetylglutamate kinase (r_0115), EC 1.2.1.38, 2.7.2.8
   ATP + N-acetyl-L-glutamate → ADP + N-acetyl-L-gamma-glutamyl phosphate  (mitochondrion)
   Genes: C5DBQ6_LACTC

317. N-acetyl-g-glutamyl-phosphate reductase (r_0759), EC 1.2.1.38, 2.7.2.8
   H+ + N-acetyl-L-gamma-glutamyl phosphate + NADPH → 2-acetamido-5-oxopentanoate + NADP(+) + phosphate  (mitochondrion)
   Genes: C5DBQ6_LACTC

318. aldehyde dehydrogenase (acetylaldehyde, NADP) (r_0175), EC 1.2.1.5
   acetaldehyde + H2O + NADP(+) → acetate + 2 H+ + NADPH  (mitochondrion)
   Genes: C5DFX3_LACTC or C5DIF9_LACTC or C5DBR6_LACTC

319. aldehyde dehydrogenase (indole-3-acetaldehyde, NADP) (r_0178), EC 1.2.1.5
   H2O + indol-3-ylacetaldehyde + NADP(+) → 2 H+ + indole-3-acetate + NADPH  (mitochondrion)
   Genes: C5DFX3_LACTC or C5DIF9_LACTC or C5DBR6_LACTC

320. isocitrate dehydrogenase (arm) (arm_r_2131)
   isocitrate + NADP(+) → pmet_r_2131  (mitochondrion)
   Genes: C5E3B7_LACTC or C5DFE6_LACTC

321. isocitrate dehydrogenase (No1) (r_2131No1)
   4.7646e-06 prot_C5E3B7 [cytoplasm] + pmet_r_2131 [mitochondrion] → 2-oxoglutarate [mitochondrion] + CO2 [mitochondrion] + NADPH [mitochondrion]
   Genes: C5E3B7_LACTC

322. isocitrate dehydrogenase (No2) (r_2131No2)
   4.7646e-06 prot_C5DFE6 [cytoplasm] + pmet_r_2131 [mitochondrion] → 2-oxoglutarate [mitochondrion] + CO2 [mitochondrion] + NADPH [mitochondrion]
   Genes: C5DFE6_LACTC

323. N-acteylglutamate synthase (reversible) (arm) (arm_r_0761_REV)
   CoA + H+ + N-acetyl-L-glutamate → pmet_r_0761_REV  (mitochondrion)
   Genes: C5E341_LACTC or ARGJ_LACTC

324. N-acteylglutamate synthase (reversible) (No1) (r_0761_REVNo1)
   1.1273e-06 prot_C5E341 [cytoplasm] + pmet_r_0761_REV [mitochondrion] → acetyl-CoA [mitochondrion] + L-glutamate [mitochondrion]
   Genes: C5E341_LACTC

325. hydroxymethylglutaryl CoA synthase (No1) (r_0560No1)
   acetoacetyl-CoA [mitochondrion] + acetyl-CoA [mitochondrion] + H2O [mitochondrion] + 0.0041646 prot_C5DIY6 [cytoplasm] → 3-hydroxy-3-methylglutaryl-CoA [mitochondrion] + CoA [mitochondrion] + H+ [mitochondrion]
   Genes: C5DIY6_LACTC

326. ornithine transacetylase (No1) (r_0818No1)
   L-glutamate [mitochondrion] + N(2)-acetyl-L-ornithine [mitochondrion] + 1.1273e-06 prot_C5DCN3 [cytoplasm] → N-acetyl-L-glutamate [mitochondrion] + ornithine [mitochondrion]
   Genes: ARGJ_LACTC

327. N-acteylglutamate synthase (reversible) (No2) (r_0761_REVNo2)
   1.1273e-06 prot_C5DCN3 [cytoplasm] + pmet_r_0761_REV [mitochondrion] → acetyl-CoA [mitochondrion] + L-glutamate [mitochondrion]
   Genes: ARGJ_LACTC

328. N-acteylglutamate synthase (No2) (r_0761No2)
   pmet_r_0761 [mitochondrion] + 1.1273e-06 prot_C5DCN3 [cytoplasm] → CoA [mitochondrion] + H+ [mitochondrion] + N-acetyl-L-glutamate [mitochondrion]
   Genes: ARGJ_LACTC

329. malate dehydrogenase (reversible) (No1) (r_0713_REVNo1)
   H+ [mitochondrion] + NADH [mitochondrion] + oxaloacetate [mitochondrion] + 6.101e-08 prot_C5DDI2 [cytoplasm] → (S)-malate [mitochondrion] + NAD [mitochondrion]
   Genes: C5DDI2_LACTC

330. cis-aconitate(3-) to isocitrate (reversible) (arm) (arm_r_0280_REV)
   isocitrate → pmet_r_0280_REV  (mitochondrion)
   Genes: C5DGA3_LACTC or C5DKC8_LACTC

331. cis-aconitate(3-) to isocitrate (reversible) (No1) (r_0280_REVNo1)
   1.382e-10 prot_C5DGA3 [cytoplasm] + pmet_r_0280_REV [mitochondrion] → cis-aconitate [mitochondrion] + H2O [mitochondrion]
   Genes: C5DGA3_LACTC

332. citrate to cis-aconitate(3-) (reversible) (arm) (arm_r_0302_REV)
   cis-aconitate + H2O → pmet_r_0302_REV  (mitochondrion)
   Genes: C5DGA3_LACTC or C5DKC8_LACTC

333. citrate to cis-aconitate(3-) (reversible) (No1) (r_0302_REVNo1)
   1.382e-10 prot_C5DGA3 [cytoplasm] + pmet_r_0302_REV [mitochondrion] → citrate [mitochondrion]
   Genes: C5DGA3_LACTC

334. citrate to cis-aconitate(3-) (reversible) (No2) (r_0302_REVNo2)
   1.382e-10 prot_C5DKC8 [cytoplasm] + pmet_r_0302_REV [mitochondrion] → citrate [mitochondrion]
   Genes: C5DKC8_LACTC

335. cis-aconitate(3-) to isocitrate (reversible) (No2) (r_0280_REVNo2)
   1.382e-10 prot_C5DKC8 [cytoplasm] + pmet_r_0280_REV [mitochondrion] → cis-aconitate [mitochondrion] + H2O [mitochondrion]
   Genes: C5DKC8_LACTC

336. cis-aconitate(3-) to isocitrate (No2) (r_0280No2)
   pmet_r_0280 [mitochondrion] + 1.382e-10 prot_C5DKC8 [cytoplasm] → isocitrate [mitochondrion]
   Genes: C5DKC8_LACTC

337. citrate to cis-aconitate(3-) (No2) (r_0302No2)
   1.382e-10 prot_C5DKC8 [cytoplasm] + pmet_r_0302 [mitochondrion] → cis-aconitate [mitochondrion] + H2O [mitochondrion]
   Genes: C5DKC8_LACTC

338. aldehyde dehydrogenase (indole-3-acetaldehyde, NAD) (r_0176), EC 1.2.1.5
   H2O + indol-3-ylacetaldehyde + NAD → 2 H+ + indole-3-acetate + NADH  (mitochondrion)
   Genes: C5DFX3_LACTC or C5DIF9_LACTC or C5DBR6_LACTC

339. aldehyde dehydrogenase (isoamyl alcohol, NAD) (r_0180), EC 1.1.1.1
   3-methylbutanal + H+ + NADH → isoamylol + NAD  (mitochondrion)
   Genes: C5DB81_LACTC or C5DNB7_LACTC or C5DB81_LACTC or Lachancea_thermotolerans@Seq_256 or C5DGI5_LACTC or Lachancea_thermotolerans@Seq_418 or C5DNB7_LACTC

340. aldehyde dehydrogenase (isobutyl alcohol, NAD) (r_0183), EC 1.1.1.1
   H+ + isobutyraldehyde + NADH → isobutanol + NAD  (mitochondrion)
   Genes: C5DB81_LACTC or C5DNB7_LACTC or C5DB81_LACTC or Lachancea_thermotolerans@Seq_256 or C5DGI5_LACTC or Lachancea_thermotolerans@Seq_418 or C5DNB7_LACTC

341. aldehyde dehydrogenase (phenylacetaldehyde, NAD) (r_0185), EC 1.2.1.3
   H2O + NAD + phenylacetaldehyde → 2 H+ + NADH + phenylacetic acid  (cytoplasm)
   Genes: C5DL38_LACTC or C5DL36_LACTC

342. aldehyde dehydrogenase (tryptophol, NAD) (r_0187), EC 1.1.1.1
   H+ + indol-3-ylacetaldehyde + NADH → NAD + tryptophol  (mitochondrion)
   Genes: C5DB81_LACTC or C5DNB7_LACTC or C5DB81_LACTC or Lachancea_thermotolerans@Seq_256 or C5DGI5_LACTC or Lachancea_thermotolerans@Seq_418 or C5DNB7_LACTC

343. Aminobutyraldehyde dehydrogenase (r_0201), EC 1.2.1.5
   4-aminobutanal + H2O + NAD → gamma-aminobutyrate + 2 H+ + NADH  (mitochondrion)
   Genes: C5DFX3_LACTC or C5DIF9_LACTC or C5DBR6_LACTC

344. C-5 sterol desaturase (r_0242), EC 1.14.19.20
   episterol + H+ + NADPH + oxygen → ergosta-5,7,24(28)-trien-3beta-ol + 2 H2O + NADP(+)  (cytoplasm)
   Genes: C5DNM3_LACTC

345. cysteine synthase (r_0312), EC 2.5.1.47, 2.5.1.49
   hydrogen sulfide + O-acetyl-L-serine → acetate + H+ + L-cysteine  (cytoplasm)
   Genes: C5DGA4_LACTC

346. cystathionine gamma-synthase (r_0311), EC 2.5.1.48
   L-cysteine + O-acetyl-L-homoserine → acetate + H+ + L-cystathionine  (cytoplasm)
   Genes: C5DFU1_LACTC or C5DLF9_LACTC

347. cystathionine b-lyase (r_0308), EC 4.4.1.8
   H2O + L-cystathionine → ammonium + L-homocysteine + pyruvate  (cytoplasm)
   Genes: C5DHS0_LACTC

348. 5-methyltetrahydropteroyltriglutamate-homocysteine S-methyltransferase (r_0085), EC 2.1.1.14
   5-methyltetrahydropteroyltri-L-glutamic acid + L-homocysteine → L-methionine + tetrahydropteroyltri-L-glutamic acid  (cytoplasm)
   Genes: C5DE81_LACTC

349. methionine adenosyltransferase (No1) (r_0726No1)
   ATP + H2O + L-methionine + 7.21501e-10 prot_C5DK50 → diphosphate + phosphate + S-adenosyl-L-methionine  (cytoplasm)
   Genes: C5DK50_LACTC

350. homocysteine S-methyltransferase (r_0544), EC 2.1.1.10
   L-homocysteine + S-adenosyl-L-methionine → H+ + L-methionine + S-adenosyl-L-homocysteine  (cytoplasm)
   Genes: C5E3E4_LACTC or C5DDU4_LACTC

351. uroporphyrinogen methyltransferase (r_1082), EC 2.1.1.107
   2 S-adenosyl-L-methionine + uroporphyrinogen III → H+ + precorrin-2 + 2 S-adenosyl-L-homocysteine  (cytoplasm)
   Genes: C5DJK7_LACTC

352. sirohydrochlorin dehydrogenase (r_0998), EC 1.3.1.76, 4.99.1.4
   NAD + precorrin-2 → H+ + NADH + sirohydrochlorin  (cytoplasm)
   Genes: C5E2Q3_LACTC

353. sirohydrochlorin ferrochetalase (r_0999), EC 1.3.1.76, 4.99.1.4
   iron(2+) + sirohydrochlorin → 3 H+ + siroheme  (cytoplasm)
   Genes: C5E2Q3_LACTC

354. S-adenosyl-methionine delta-24-sterol-c-methyltransferase (No1) (r_0986No1)
   S-adenosyl-L-methionine + zymosterol + 0.025253 prot_C5DLV3 → fecosterol + H+ + S-adenosyl-L-homocysteine  (cytoplasm)
   Genes: C5DLV3_LACTC

355. methionine synthase (r_0727), EC 2.1.1.14
   5-methyltetrahydrofolate + L-homocysteine → H+ + L-methionine + THF  (cytoplasm)
   Genes: C5DE81_LACTC

356. FMN adenylyltransferase (r_0440), EC 2.7.7.2
   ATP + FMN + H+ → diphosphate + FAD  (cytoplasm)
   Genes: C5DEE6_LACTC

357. glucan 1,4-alpha-glucosidase (r_0463), EC 2.4.1.25, 3.2.1.33
   glycogen + H2O → D-glucose  (cytoplasm)
   Genes: C5DB95_LACTC

358. hexokinase (D-glucose:ATP) (arm) (arm_r_0534)
   ATP + D-glucose → pmet_r_0534  (cytoplasm)
   Genes: C5DFN3_LACTC or C5DK21_LACTC or C5DLG0_LACTC

359. hexokinase (D-glucose:ATP) (No1) (r_0534No1)
   4.9781e-06 prot_C5DFN3 + pmet_r_0534 → ADP + D-glucose 6-phosphate + H+  (cytoplasm)
   Genes: C5DFN3_LACTC

360. hexokinase (D-glucose:ATP) (No2) (r_0534No2)
   pmet_r_0534 + 4.9781e-06 prot_C5DK21 → ADP + D-glucose 6-phosphate + H+  (cytoplasm)
   Genes: C5DK21_LACTC

361. hexokinase (D-glucose:ATP) (No3) (r_0534No3)
   4.9781e-06 prot_C5DLG0 + pmet_r_0534 → ADP + D-glucose 6-phosphate + H+  (cytoplasm)
   Genes: C5DLG0_LACTC

362. glutamate-5-semialdehyde dehydrogenase (r_0473), EC 1.2.1.41
   H+ + L-gamma-glutamyl phosphate + NADPH → L-glutamic 5-semialdehyde + NADP(+) + phosphate  (cytoplasm)
   Genes: C5DG37_LACTC

363. GTP cyclohydrolase II (r_0525), EC 3.5.4.25
   GTP + 3 H2O → 2,5-diamino-4-hydroxy-6-(5-phosphoribosylamino)pyrimidine + diphosphate + formate + 2 H+  (cytoplasm)
   Genes: C5DIR3_LACTC

364. L-allo-threonine aldolase (r_0675), EC 4.1.2.48
   L-allothreonine → acetaldehyde + L-glycine  (cytoplasm)
   Genes: C5DDR4_LACTC

365. O-acetylhomoserine (thiol)-lyase (r_0812), EC 2.5.1.47, 2.5.1.49
   methanethiol + O-acetyl-L-homoserine → acetate + H+ + L-methionine  (cytoplasm)
   Genes: C5DGA4_LACTC

366. O-acetylhomoserine (thiol)-lyase (r_0813), EC 2.5.1.47, 2.5.1.49
   hydrogen sulfide + O-acetyl-L-homoserine → acetate + H+ + L-homocysteine  (cytoplasm)
   Genes: C5DGA4_LACTC

367. squalene epoxidase (NAD) (r_1010), EC 1.14.14.17
   H+ + NADH + oxygen + squalene → (S)-2,3-epoxysqualene + H2O + NAD  (endoplasmic reticulum)
   Genes: C5DCK4_LACTC

368. squalene epoxidase (NADP) (r_1011), EC 1.14.14.17
   H+ + NADPH + oxygen + squalene → (S)-2,3-epoxysqualene + H2O + NADP(+)  (endoplasmic reticulum)
   Genes: C5DCK4_LACTC

369. trans-pentaprenyltranstransferase (r_1047), EC 2.5.1.-
   isopentenyl diphosphate + pentaprenyl diphosphate → diphosphate + hexaprenyl diphosphate  (mitochondrion)
   Genes: C5DNE8_LACTC

370. hydroxybenzoate octaprenyltransferase (No1) (r_0555No1)
   4-hydroxybenzoate [mitochondrion] + hexaprenyl diphosphate [mitochondrion] + 8.4175e-05 prot_C5DC20 [cytoplasm] → 3-hexaprenyl-4-hydroxybenzoic acid [mitochondrion] + diphosphate [mitochondrion]
   Genes: C5DC20_LACTC

371. peroxisomal acyl-CoA thioesterase (16:1) (r_2234), EC 3.1.2.2
   H2O + palmitoleoyl-CoA(4-) → CoA + H+ + palmitoleate  (peroxisome)
   Genes: C5DCA5_LACTC

372. peroxisomal acyl-CoA thioesterase (18:1) (r_2235), EC 3.1.2.2
   H2O + oleoyl-CoA → CoA + H+ + oleate  (peroxisome)
   Genes: C5DCA5_LACTC

373. acyl-CoA oxidase (palmitoleoyl-CoA) (r_2242), EC 1.3.3.6
   oxygen + palmitoleoyl-CoA(4-) → hydrogen peroxide + trans-2,cis-9-hexadecadienoyl-CoA  (peroxisome)
   Genes: C5DLM7_LACTC

374. acyl-CoA oxidase (oleoyl-CoA) (r_2245), EC 1.3.3.6
   oleoyl-CoA + oxygen → hydrogen peroxide + trans-2,cis-9-octadecadienoyl-CoA  (peroxisome)
   Genes: C5DLM7_LACTC

375. acetyl-CoA C-acyltransferase (acetyl-CoA) (r_2283), EC 2.3.1.16
   CoA + acetoacetyl-CoA → 2 acetyl-CoA  (peroxisome)
   Genes: C5DH19_LACTC

376. acetyl-CoA C-acyltransferase (butanoyl-CoA) (r_2284), EC 2.3.1.16
   CoA + 3-oxohexanoyl-CoA → acetyl-CoA + butanoyl-CoA  (peroxisome)
   Genes: C5DH19_LACTC

377. peroxisomal acyl-CoA thioesterase (4:0) (r_2232), EC 3.1.2.2
   H2O + butanoyl-CoA → CoA + H+ + butyrate  (peroxisome)
   Genes: C5DCA5_LACTC

378. acyl-CoA oxidase (butanoyl-CoA) (r_2236), EC 1.3.3.6
   oxygen + butanoyl-CoA → hydrogen peroxide + but-2-enoyl-CoA  (peroxisome)
   Genes: C5DLM7_LACTC

379. acetyl-CoA C-acyltransferase (hexanoyl-CoA) (r_2285), EC 2.3.1.16
   CoA + 3-oxooctanoyl-CoA → acetyl-CoA + hexanoyl-CoA  (peroxisome)
   Genes: C5DH19_LACTC

380. peroxisomal acyl-CoA thioesterase (6:0) (r_2233), EC 3.1.2.2
   H2O + hexanoyl-CoA → CoA + H+ + hexanoate  (peroxisome)
   Genes: C5DCA5_LACTC

381. acyl-CoA oxidase (hexanoyl-CoA) (r_2237), EC 1.3.3.6
   oxygen + hexanoyl-CoA → hydrogen peroxide + trans-hex-2-enoyl-CoA  (peroxisome)
   Genes: C5DLM7_LACTC